Ureide biosynthesis

Organism: Oryza sativa Indica Group
Source: Plant Reactome R-OSI-1119407; GO: ureide biosynthetic process (GO:0010137)

Inferred computationally, by protein orthology, from the curated rice pathway; names of forms and residue numbers follow that pathway's proteins.

Part of: Nucleotide metabolism

Steps, following the curated links (steps without a link are placed after those that make their inputs):

Step 1. Xanthine dehydrogenase
Reaction: H2O + NAD+ [cytosol] + xanthine [cytosol] → H+ [cytosol] + NADH [cytosol] + urate [cytosol]
Catalyst: BGIOSGA012924 [cytosol], xanthine dehydrogenase activity (EC 1.17.1.4)
Where:
  xanthine = 9H-xanthine
  urate = 7,9-dihydro-1H-purine-2,6,8(3H)-trione
Leads to: step 2

Step 2. Urate oxidase
Reaction: H2O + O2 + urate [peroxisomal matrix] → 5-hydroxyisouric acid [peroxisomal matrix] + H2O2 [peroxisomal matrix]
Catalyst: BGIOSGA000438 [peroxisomal matrix], urate oxidase activity (EC 1.7.3.3)
Leads to: step 3

Step 3. Hydroxyisourate hydrolase
Reaction: H2O + 5-hydroxyisouric acid [peroxisomal matrix] → 5-hydroxy-2-oxo-4-ureido-2,5-dihydro-1H imidazole-5-carboxylate [peroxisomal matrix]
Catalyst: BGIOSGA012790 [peroxisomal matrix], hydroxyisourate hydrolase activity (EC 3.5.2.17)

Step 4. IMP dehydrogenase
Reaction: H2O + NAD+ [plastid stroma] + IMP [plastid stroma] → NADH [plastid stroma] + XMP [plastid stroma]
Catalyst: CBS domain containing protein [plastid], IMP dehydrogenase activity (EC 1.1.1.205)
Where:
  XMP = 5'-xanthylate(2-)
  CBS domain containing protein = any of BGIOSGA036554, BGIOSGA034423

Step 5. IMP dehydrogenase
Reaction: H2O + NAD+ [peroxisomal matrix] + IMP [peroxisomal matrix] → NADH [peroxisomal matrix] + XMP [peroxisomal matrix]
Catalyst: BGIOSGA013663 [peroxisomal matrix], IMP dehydrogenase activity (EC 1.1.1.205)

Members (6): BGIOSGA000438, BGIOSGA012790, BGIOSGA012924, BGIOSGA013663, BGIOSGA034423, BGIOSGA036554